One subsystem of EMBL GEMs Celeribacter baekdonensis DSM 27375, a genome-scale metabolic model of Celeribacter baekdonensis DSM 27375: 3 reactions and 4 genes.
The model file names no subsystems; reactions are grouped by the subsystem or pathway that their identifiers have in BiGG, VMH, KEGG or MetaCyc, so a group may be only a fragment of its pathway.

- ATP + Bicarbonate + Pyruvate → ADP + H+ + Oxaloacetate + Phosphate in the cytosol. Pyruvate carboxylase (EC 6.4.1.1), encoded by BLT54_RS05840 [WP_074642142_1].
- NAD+ + Dihydrolipoamide → H+ + NADH + Lipoamide in the cytosol. Pyruvate dehydrogenase (dihydrolipoamide dehydrogenase) reversible (EC 1.8.1.4), encoded by lpdA [WP_074640618_1] or BLT54_RS17475 [WP_074646487_1] or lpdA [WP_074647355_1].
- 2-Oxoglutarate + H+ + Lipoamide ⇌ CO2 + S Succinyldihydrolipoamide in the cytosol. Oxoglutarate dehydrogenase (lipoamide) (EC 1.2.4.2), encoded by BLT54_RS20770 [WP_074647358_1].

Genes: BLT54_RS20770, BLT54_RS05840, lpdA, BLT54_RS17475

Subsystem: TCA cycle